Lactococcus cremoris UC029
==========================

Carbohydrate-active enzymes of this genome, by CAZy family (locus or protein name [GenBank protein]).
Taxonomy ID: 1359
Lineage: cellular organisms; Bacteria; Bacillati; Bacillota; Bacilli; Lactobacillales; Streptococcaceae; Lactococcus
Glycoside Hydrolases (GH) in 25 proteins; GlycosylTransferases (GT) in 39 proteins; Carbohydrate Esterases (CE) in 3 proteins; Auxiliary Activitys (AA) in 1 proteins; Carbohydrate-Binding Modules (CBM) in 6 proteins

GH1
  LLUC029_02470 [XJU55142.1]
  LLUC029_13000 (LacG) [XJU55991.1]
  LLUC029_00970 [XJU54875.1]
  LLUC029_08520 [XJU53978.1]
  LLUC029_04930 [XJU55567.1]
GH3
  LLUC029_10405 [XJU54285.1]
GH11
  LLUC029_05170 [XJU55607.1]
GH13
  LLUC029_09310 [XJU54115.1]
GH18+CBM5
  LLUC029_10810 [XJU54350.1]
GH23
  LLUC029_09785 [XJU54189.1]
GH25
  LLUC029_01180 [XJU54914.1]
  LLUC029_06445 [XJU53608.1]
GH25+CBM50+CBM50
  LLUC029_06970 [XJU53701.1]
  LLUC029_07110 [XJU53725.1]
GH31
  LLUC029_09045 [XJU54075.1]
GH65
  LLUC029_02550 [XJU55154.1]
GH73
  LLUC029_10620 [XJU54326.1]
GH73+CBM50+CBM50+CBM50
  LLUC029_10320 [XJU54269.1]
GH77
  LLUC029_09350 (fragment) [XJU54120.1]
  LLUC029_09340 (fragment) [XJU54119.1]
GH113
  LLUC029_05430 [XJU55650.1]
GH115
  LLUC029_05210 [XJU55615.1]
GH170
  LLUC029_06495 [XJU53616.1]
  LLUC029_00950 [XJU54871.1]
GT2
  LLUC029_02895 [XJU55216.1]
  LLUC029_07890 (fragment) [XJU53869.1]
  LLUC029_08140 [XJU53911.1]
  LLUC029_05860 (fragment) [XJU55726.1]
  LLUC029_01140 [XJU54907.1]
  LLUC029_06415 [XJU53602.1]
  LLUC029_07420 [XJU53785.1]
  LLUC029_11645 [XJU54500.1]
  LLUC029_11685 (fragment) [XJU54508.1]
  LLUC029_00410 [XJU54773.1]
  LLUC029_01095 [XJU54898.1]
  LLUC029_11690 [XJU54509.1]
  LLUC029_01115 [XJU54902.1]
  LLUC029_05855 (fragment) [XJU55725.1]
  LLUC029_01125 [XJU54904.1]
GT4
  LLUC029_00400 [XJU54771.1]
  LLUC029_01090 [XJU54897.1]
  LLUC029_12040 [XJU54575.1]
  LLUC029_00385 [XJU54768.1]
  LLUC029_08360 (fragment) [XJU53950.1]
  LLUC029_00395 (fragment) [XJU54770.1]
  LLUC029_12035 [XJU54574.1]
GT5
  LLUC029_09320 (GlgA) [XJU55896.1]
GT11
  LLUC029_11680 [XJU54507.1]
GT14
  LLUC029_00415 [XJU54774.1]
GT28
  LLUC029_04720 (MurG) [XJU55531.1]
GT35
  LLUC029_09315 [XJU54116.1]
GT51
  LLUC029_02290 [XJU55108.1]
  LLUC029_11895 [XJU54549.1]
GT101
  LLUC029_08340 [XJU53946.1]
GT111+GT8
  LLUC029_07865 [XJU53864.1]
GT113
  LLUC029_08365 (fragment) [XJU53951.1]
  LLUC029_08370 (fragment) [XJU53952.1]
  LLUC029_01150 [XJU54909.1]
GT119
  LLUC029_09485 [XJU54140.1]
  LLUC029_08010 [XJU53887.1]
GT125
  LLUC029_00405 [XJU54772.1]
GTnc
  LLUC029_01135 [XJU54906.1]
CE4
  LLUC029_01650 [XJU54993.1]
  LLUC029_09415 [XJU54131.1]
CE9
  LLUC029_05545 (NagA) [XJU55670.1]
AA10
  LLUC029_10815 [XJU54351.1]
CBM48+GH13
  LLUC029_00775 [XJU54840.1]
CBM50
  LLUC029_01545 [XJU54976.1]